Exchange/demand reaction in Acidaminococcus intestini RyC MR95
Subsystem of AGORA2 Acidaminococcus intestini RyC MR95, a genome-scale metabolic model of Acidaminococcus intestini RyC MR95, version 2.01. It holds 151 reactions and 107 genes.

reaction | equation | compartment | EC | gene rule | PMID
DM_atp_c_: Demand for ATP, Cytosolic | ATP + H2O => ADP + H+ + phosphate | cytosol | - | - | -
dreplication: DNA replication | => DNA replication | cytosol | - | 568816.8.peg.10 and 568816.8.peg.7 and 568816.8.peg.2137 and 568816.8.peg.689 and 568816.8.peg.522 and (568816.8.peg.1583 or 568816.8.peg.1642) and 568816.8.peg.645 and 568816.8.peg.158 and 568816.8.peg.1153 and 568816.8.peg.1012 and 568816.8.peg.1154 and 568816.8.peg.1159 and 568816.8.peg.1 and 568816.8.peg.1790 and (568816.8.peg.1266 or 568816.8.peg.493) and 568816.8.peg.3 and 568816.8.peg.346 and 568816.8.peg.772 and 568816.8.peg.494 | -
pbiosynthesis: Protein biosynthesis | => Protein biosynthesis | cytosol | - | 568816.8.peg.858 and 568816.8.peg.2290 and 568816.8.peg.2289 and 568816.8.peg.2294 and 568816.8.peg.2304 and 568816.8.peg.159 and 568816.8.peg.942 and 568816.8.peg.2292 and 568816.8.peg.2302 and 568816.8.peg.2303 and 568816.8.peg.537 and 568816.8.peg.884 and 568816.8.peg.1046 and 568816.8.peg.968 and 568816.8.peg.2120 and 568816.8.peg.2310 and 568816.8.peg.2298 and 568816.8.peg.519 and 568816.8.peg.1595 and 568816.8.peg.2281 and 568816.8.peg.967 and 568816.8.peg.2123 and 568816.8.peg.890 and 568816.8.peg.775 and 568816.8.peg.2287 and 568816.8.peg.348 and 568816.8.peg.640 and 568816.8.peg.418 and 568816.8.peg.2301 and 568816.8.peg.419 and 568816.8.peg.2181 and 568816.8.peg.384 and 568816.8.peg.886 and 568816.8.peg.887 and 568816.8.peg.1609 and 568816.8.peg.228 and 568816.8.peg.2282 and 568816.8.peg.2305 and 568816.8.peg.1585 and 568816.8.peg.2128 and 568816.8.peg.157 and 568816.8.peg.2297 and 568816.8.peg.2296 and 568816.8.peg.819 and 568816.8.peg.2311 and 568816.8.peg.1016 and 568816.8.peg.2300 and 568816.8.peg.2295 and 568816.8.peg.2291 and 568816.8.peg.2122 and 568816.8.peg.2288 and (568816.8.peg.871 or 568816.8.peg.639) and 568816.8.peg.1177 and (568816.8.peg.941 or 568816.8.peg.416) and 568816.8.peg.558 and 568816.8.peg.2124 and 568816.8.peg.2182 and 568816.8.peg.2293 and 568816.8.peg.1563 and 568816.8.peg.2306 and 568816.8.peg.2299 and 568816.8.peg.897 and 568816.8.peg.2127 and 568816.8.peg.2280 and 568816.8.peg.2381 and 568816.8.peg.2180 and 568816.8.peg.766 and 568816.8.peg.2307 and 568816.8.peg.400 and 568816.8.peg.2283 and 568816.8.peg.2186 and 568816.8.peg.395 and 568816.8.peg.2278 and 568816.8.peg.2117 | -
rtranscription: RNA transcription | => RNA transcription | cytosol | - | 568816.8.peg.314 and 568816.8.peg.2136 and 568816.8.peg.2422 and 568816.8.peg.2279 and 568816.8.peg.399 and 568816.8.peg.2109 and 568816.8.peg.1599 and 568816.8.peg.2110 and 568816.8.peg.1445 and 568816.8.peg.1571 | -
Boundary reactions, cytosol, leaves the system: 4-Hydroxy-benzyl alcohol; S-Adenosyl-4-methylthio-2-oxobutanoate; glycolaldehyde; Sodium; Biotin; cardiolipin (tetraoctadecanoyl, n-C18:0); cardiolipin (14-methyl-hexadecanoyl, anteiso-C17); cardiolipin (15-methyl-hexadecanoyl, iso-C17); 5-Deoxyadenosine; KDO(2)-lipid IV(A) with laurate; [ThiS protein].
Boundary reactions, cytosol, both ways: 4,5-dihydroxy-2,3-pentanedione; Produced biomass; Sulfur; Thiocarboxy-[ThiS protein].
Boundary reactions, extracellular space, both ways: 4-Aminobenzoate; 4-Amino-5-hydroxymethyl-2-methylpyrimidine; 7-Aminoclonazepam; Citrate-Mg; L-cysteate(1-); Acetate; Acetaldehyde; N-acetyl-D-glucosamine; Adenine; Adenosine; Adenosylcobalamin; L-alanine; 7-Amino Nitrozepam; Arbutin; L-arginine; Arsenobetaine; L-asparagine; L-aspartate; Biotin; Butyrate; butanesulfonate; calcium(2+); Cob(I)alamin; Cob(II)alamin; Cadmium; L-cysteinylglycine; Chloramphenicol; cholesterol; Citrate; Chloride; Carbon dioxide; Co2+; chromate; crotonobetaine; Cu2+; L-cysteine; Clonazepam; Gemcitabine; 2,2-Difluorodeoxyuridine; ethanesulfonate; Ethanol; Fe2+; Fe3+; Folate; Formate; D-Fructose; galactitol; D-Glucosamine; gamma-butyrobetaine; D-glucose; L-glutamine; L-glutamate; Glutarate; Glycine; glycine betaine; Glycerol; Guanine; proton; Hydrogen; Water; Hydrogen sulfide; hexanesulfonate; Hg2+; L-histidine; Hypoxanthine; L-isoleucine; Inosine; Isethionic acid; potassium; D-lactate; L-lactate; L-leucine; L-lysine; L-malate; Maltose; D-Mannose; D-Methionine; L-methionine; L-Methionine Sulfoxide; magnesium; Mn2+; D-Mannitol; 3-(n-Morpholino)Propanesulfonic Acid; Menaquinone 7; Menaquinone 8; methanesulfonate; Sodium; Nitrosochloramphenicol; Ammonium; NMN; Nitrate; Nitrazepam, Benzalin, Neozepam; O2; octadecanoate (n-C18:0); Ornithine; Orotate; Lead; p-Cresol; L-phenylalanine; Protoheme; hydrogenphosphate; Pimelate; (R)-Pantothenate; L-proline; Putrescine; Pyridoxamine; Pyridoxal; Pyridoxal 5-phosphate; Pyridoxine; Pyruvate; R406; R788 (Fostamatinib); Riboflavin; Salicin; D-glucitol; L-serine; sulfate; Spermidine; Succinate; Sucrose; sulfoacetate; Taurine; Thiamin; Thymidine; Trehalose; L-tryptophan; tetradecanoate (n-C14:0); L-tyrosine; uracil; L-valine; Xanthine; Zinc.

Genes: 568816.8.peg.10, 568816.8.peg.7, 568816.8.peg.2137, 568816.8.peg.689, 568816.8.peg.522, 568816.8.peg.1583, 568816.8.peg.1642, 568816.8.peg.645, 568816.8.peg.158, 568816.8.peg.1153, 568816.8.peg.1012, 568816.8.peg.1154, 568816.8.peg.1159, 568816.8.peg.1, 568816.8.peg.1790, 568816.8.peg.1266, 568816.8.peg.493, 568816.8.peg.3, 568816.8.peg.346, 568816.8.peg.772, 568816.8.peg.494, 568816.8.peg.858, 568816.8.peg.2290, 568816.8.peg.2289, 568816.8.peg.2294, 568816.8.peg.2304, 568816.8.peg.159, 568816.8.peg.942, 568816.8.peg.2292, 568816.8.peg.2302, 568816.8.peg.2303, 568816.8.peg.537, 568816.8.peg.884, 568816.8.peg.1046, 568816.8.peg.968, 568816.8.peg.2120, 568816.8.peg.2310, 568816.8.peg.2298, 568816.8.peg.519, 568816.8.peg.1595, 568816.8.peg.2281, 568816.8.peg.967, 568816.8.peg.2123, 568816.8.peg.890, 568816.8.peg.775, 568816.8.peg.2287, 568816.8.peg.348, 568816.8.peg.640, 568816.8.peg.418, 568816.8.peg.2301, 568816.8.peg.419, 568816.8.peg.2181, 568816.8.peg.384, 568816.8.peg.886, 568816.8.peg.887, 568816.8.peg.1609, 568816.8.peg.228, 568816.8.peg.2282, 568816.8.peg.2305, 568816.8.peg.1585, 568816.8.peg.2128, 568816.8.peg.157, 568816.8.peg.2297, 568816.8.peg.2296, 568816.8.peg.819, 568816.8.peg.2311, 568816.8.peg.1016, 568816.8.peg.2300, 568816.8.peg.2295, 568816.8.peg.2291, 568816.8.peg.2122, 568816.8.peg.2288, 568816.8.peg.871, 568816.8.peg.639, 568816.8.peg.1177, 568816.8.peg.941, 568816.8.peg.416, 568816.8.peg.558, 568816.8.peg.2124, 568816.8.peg.2182, 568816.8.peg.2293, 568816.8.peg.1563, 568816.8.peg.2306, 568816.8.peg.2299, 568816.8.peg.897, 568816.8.peg.2127, 568816.8.peg.2280, 568816.8.peg.2381, 568816.8.peg.2180, 568816.8.peg.766, 568816.8.peg.2307, 568816.8.peg.400, 568816.8.peg.2283, 568816.8.peg.2186, 568816.8.peg.395, 568816.8.peg.2278, 568816.8.peg.2117, 568816.8.peg.314, 568816.8.peg.2136, 568816.8.peg.2422, 568816.8.peg.2279, 568816.8.peg.399, 568816.8.peg.2109, 568816.8.peg.1599, 568816.8.peg.2110, 568816.8.peg.1445, 568816.8.peg.1571